Organism: Brassica oleracea
Source: MapMan bin assignment (PLAZA 5.0)

Genes assigned to this bin (1):
- BolC8t51732H

MapMan bin: Carbohydrate metabolism > sorbitol metabolism > aldose 6-phosphate reductase
Identifier: 3.5.1
Parent bin: Carbohydrate metabolism > sorbitol metabolism
